Arabinogalactan biosynthesis - Mycobacterium - Microbacterium paraoxydans
KEGG pathway mpao00572
Organism: Microbacterium paraoxydans (Prokaryotes > Bacteria > Actinomycetota > Microbacterium)
The steps and any description are KEGG's general ones. This genome's genes are matched to them by orthology.
Class: Metabolism > Glycan biosynthesis and metabolism

Galactofuranan biosynthesis, decaprenyl phosphate + UDP-GlcNAc (+ dTDP-Rha/UDP-Galf) => GL-5 (module M00888, partly present)
(1) Decaprenol phosphate + UDP-N-acetyl-D-glucosamine => GlcNAc-pyrophosphoryldecaprenol. UDP-N-acetyl-D-glucosamine + Decaprenol phosphate <=> UMP + GlcNAc-pyrophosphoryldecaprenol (R12075, EC 2.7.8.35). Catalysed by UDP-GlcNAc:undecaprenyl-phosphate/decaprenyl-phosphate GlcNAc-1-phosphate transferase: IZR02_06505.
(2) GlcNAc-pyrophosphoryldecaprenol + dTDP-L-rhamnose => Rhamnosyl-N-acetyl-glucosaminyl-decaprenyl diphosphate. Reaction R12077. No gene is listed for this step.
(3) Rhamnosyl-N-acetyl-glucosaminyl-decaprenyl diphosphate + UDP-alpha-D-galactofuranose => Glycolipid 3. UDP-alpha-D-galactofuranose + Rhamnosyl-N-acetyl-glucosaminyl-decaprenyl diphosphate <=> UDP + Glycolipid 3 (R12078, EC 2.4.1.287). Catalysed by rhamnopyranosyl-N-acetylglucosaminyl-diphospho-decaprenol beta-1,3/1,4-galactofuranosyltransferase: IZR02_05890.
(4) Glycolipid 3 => Glycolipid 4. UDP-alpha-D-galactofuranose + Glycolipid 3 <=> UDP + Glycolipid 4 (R12079, EC 2.4.1.287). Catalysed by rhamnopyranosyl-N-acetylglucosaminyl-diphospho-decaprenol beta-1,3/1,4-galactofuranosyltransferase: IZR02_05890.
(5) Glycolipid 4 => Glycolipid 5. UDP-alpha-D-galactofuranose + Glycolipid 4 <=> UDP + Glycolipid 5 (R12080, EC 2.4.1.288). Catalysed by galactofuranosylgalactofuranosylrhamnosyl-N-acetylglucosaminyl-diphospho-decaprenol beta-1,5/1,6-galactofuranosyltransferase: IZR02_05895.
